Phosphatidylethanolamine biosynthesis in Eutrema salsugineum

Organism: Eutrema salsugineum. PlantSEED functional roles with their genes and reactions; genes were assigned by protein similarity to curated Arabidopsis enzymes.

Ethanolamine kinase (EC 2.7.1.82)
  genes: Thhalv10002015m, Thhalv10019586m
  ATP + Aminoethanol <=> ADP + H+ + Phosphoethanolamine
Ethanolamine-phosphate cytidylyltransferase (EC 2.7.7.14)
  genes: Thhalv10016709m
  CTP + H+ + Phosphoethanolamine <=> PPi + CDPethanolamine
Ethanolaminephosphotransferase (EC 2.7.8.1)
  genes: Thhalv10004378m, Thhalv10007875m
  CDPethanolamine + 1,2-Diacyl-sn-glycerol <=> CMP + H+ + L-1-PHOSPHATIDYL-ETHANOLAMINE
Phosphatidylserine decarboxylase (EC 4.1.1.65)
  genes: Thhalv10025592m, Thhalv10024661m, Thhalv10012950m
  H+ + L-1-PHOSPHATIDYL-SERINE <=> CO2 + L-1-PHOSPHATIDYL-ETHANOLAMINE

Class: Lipids

MetaCyc pathways covered: phosphatidylethanolamine biosynthesis I; phosphatidylethanolamine biosynthesis II